EMBL GEMs Marivita cryptomonadis CL SK44: Transport, extracellular
Organism: Marivita cryptomonadis CL SK44
23 reactions and 14 genes.
The model file names no subsystems; reactions are grouped by the subsystem or pathway that their identifiers have in BiGG, VMH, KEGG or MetaCyc, so a group may be only a fragment of its pathway.

- Acetaldehyde [extracellular space] <=> Acetaldehyde [cytosol]. Acetaldehyde reversible transport, spontaneous (no gene).
- L-Alanine [extracellular space] + H+ [extracellular space] <=> L-Alanine [cytosol] + H+ [cytosol]. L alanine reversible transport via proton symport, encoded by MCRY_RS17585.
- L-Alanine [extracellular space] + Sodium [extracellular space] => L-Alanine [cytosol] + Sodium [cytosol]. Alanine-Sodium symporter, encoded by MCRY_RS17585.
- L-Arginine [extracellular space] <=> L-Arginine [cytosol]. ARGtiDF, encoded by MCRY_RS04470.
- 1,5-Diaminopentane [cytosol] + H+ [extracellular space] + L-Lysine [extracellular space] => H+ [cytosol] + L-Lysine [cytosol] + 1,5-Diaminopentane [extracellular space]. Lysine/Cadaverine antiporter, no gene assigned.
- L-Lysine [extracellular space] <=> L-Lysine [cytosol]. LYStiDF, encoded by MCRY_RS04470.
- Choline [extracellular space] + H+ [extracellular space] <=> Choline [cytosol] + H+ [cytosol]. Choline transport via proton symport, encoded by MCRY_RS18865.
- CO2 [extracellular space] <=> CO2 [cytosol]. CO2 transporter via diffusion, spontaneous (no gene).
- ATP [cytosol] + H2O [cytosol] + Deoxyribose [extracellular space] => ADP [cytosol] + H+ [cytosol] + Phosphate [cytosol] + Deoxyribose [cytosol]. Deoxyribose transport via ABC system, no gene assigned.
- Ethanolamine [extracellular space] <=> Ethanolamine [cytosol]. Ethanolamine transport via diffusion  extracellular, no gene assigned.
- Glycine [extracellular space] + H+ [extracellular space] <=> Glycine [cytosol] + H+ [cytosol]. Glycine reversible transport via proton symport, encoded by MCRY_RS17585.
- H2O [extracellular space] <=> H2O [cytosol]. H2O transport via diffusion, spontaneous (no gene).
- Hydrogen sulfide [extracellular space] <=> Hydrogen sulfide [cytosol]. H2St, spontaneous (no gene).
- H+ [extracellular space] + Potassium [extracellular space] => H+ [cytosol] + Potassium [cytosol]. Potassium reversible transport  via proton symport, encoded by WP_085628723.1 or MCRY_RS09320.
- H+ [extracellular space] + Lactose [extracellular space] <=> H+ [cytosol] + Lactose [cytosol]. Lactose transport via proton symport, no gene assigned.
- H+ [extracellular space] + Melibiose [extracellular space] => H+ [cytosol] + Melibiose [cytosol]. Melibiose transport in via symport, no gene assigned.
- Sodium [cytosol] + H+ [extracellular space] => H+ [cytosol] + Sodium [extracellular space]. Sodium proton antiporter  HNA is 11, encoded by MCRY_RS01035 or MCRY_RS04845 or MCRY_RS04850 or MCRY_RS04855 or MCRY_RS04860 or MCRY_RS04865 or mnhG.
- Ammonium [extracellular space] <=> Ammonium [cytosol]. Ammonia reversible transport, spontaneous (no gene).
- H+ [extracellular space] + NMN [extracellular space] => H+ [cytosol] + NMN [cytosol]. Nmntp, no gene assigned.
- O2 [extracellular space] <=> O2 [cytosol]. O2 transport  diffusion, spontaneous (no gene).
- Ornithine [extracellular space] <=> Ornithine [cytosol]. Ornithine transport via diffusion, encoded by MCRY_RS04470.
- 2 Sodium [extracellular space] + Sulfate [extracellular space] => 2 Sodium [cytosol] + Sulfate [cytosol]. SO4t4 2, encoded by MCRY_RS09815.
- Spermidine [cytosol] + H+ [extracellular space] => H+ [cytosol] + Spermidine [extracellular space]. Spermidine transport out via proton antiport, encoded by MCRY_RS15915.